Styrene degradation - Granulicella mallensis
KEGG pathway gma00643
Organism: Granulicella mallensis (Prokaryotes > Bacteria > Acidobacteriota > Granulicella)
Derived from the reference map by orthology, which does not show that the pathway is active here.
Class: Metabolism > Xenobiotics biodegradation and metabolism

## Reactions
Homogentisate => 4-Maleylacetoacetate. Homogentisate + Oxygen <=> 4-Maleylacetoacetate (R02519, EC 1.13.11.5). Catalysed by homogentisate 1,2-dioxygenase: AciX8_0715.
4-Fumarylacetoacetate => Fumarate + Acetoacetate. Acetoacetate + Fumarate <=> 4-Fumarylacetoacetate + H2O (R01364, EC 3.7.1.2). Catalysed by fumarylacetoacetase: AciX8_0626.
3-Vinylcatechol => 2-Hydroxy-6-oxoocta-2,4,7-trienoate. 3-Vinylcatechol + Oxygen <=> 2-Hydroxy-6-oxoocta-2,4,7-trienoate (R05404, EC 1.13.11.2). Catalysed by catechol 2,3-dioxygenase: AciX8_0797.

## Compounds on the reference map, across all species
Fumarate; Acetoacetate; (S)-Lactate; Acrylic acid; Homogentisate; 2-Hydroxy-2,4-pentadienoate; Phenylacetaldehyde; Lactoyl-CoA; Propenoyl-CoA; 4-Maleylacetoacetate; 4-Fumarylacetoacetate; Acrylamide; Acrylonitrile; 2-Phenylacetamide; 3-Hydroxyphenylacetate; 2-Hydroxyphenylacetate; Styrene; Styrene-cis-2,3-dihydrodiol; 3-Vinylcatechol; Phenylacetic acid; 2-Hydroxy-6-oxoocta-2,4,7-trienoate; Phenylacetonitrile; (Z)-Phenylacetaldehyde oxime; (S)-2-Phenyloxirane

## Related pathways
Citrate cycle (TCA cycle); Phenylalanine metabolism; Benzoate degradation; Pyruvate metabolism; Propanoate metabolism
